Toxoplasmosis - Physeter macrocephalus (sperm whale)
KEGG pathway pcad05145
Organism: Physeter macrocephalus (sperm whale) (Eukaryotes > Animals > Mammals > Artiodactyla)
Projected from a reference pathway through KEGG orthologs, so not all of it need apply to this organism.
Class: Human Diseases > Infectious disease: parasitic

## Interactions and regulation (reference wiring, genes placed by orthology)
  IFNG binds IFNGR1/IFNGR2.
  IFNGR1/IFNGR2 binds JAK1/JAK2.
  JAK1/JAK2 activates STAT1 by phosphorylation.
  STAT1 activates CIITA.
  STAT1 induces expression of NOS2.
  CIITA induces expression of 102973764 [MHC2] group (102973764 [MHC2], 102973944 [MHC2], 102974479 [MHC2], 102976012 [MHC2], 102976287 [MHC2], 102978546 [MHC2], 102992942 [MHC2], 102994322 [MHC2], 102994605 [MHC2]).
  LY96 binds TLR4.
  TLR4 activates MYD88.
  MYD88 activates IRAK1/IRAK4.
  IRAK1/IRAK4 activates TRAF6.
  TRAF6 activates the complex of TAB1/TAB2 + MAP3K7.
  SOCS1 inhibits JAK1/JAK2 by binding.
  LAMC1 group (LAMC1, LAMB1, LAMA2, LAMA1, LAMA5, LAMA3, LAMA4, LAMB2, LAMB3, LAMC2, LAMC3, 102989664 [LAMC3]) binds ITGA6/ITGB1.
  HSPA8 group (HSPA8, HSPA6, HSPA1B, 102973375 [HSPA1_6_8], 102974358 [HSPA1_6_8], 102983803 [HSPA1_6_8], 102986227 [HSPA1_6_8], 102989030 [HSPA1_6_8], 102994908 [HSPA1_6_8], 102995465 [HSPA1_6_8]) binds TLR2.
  TLR2 activates MYD88.
  MAP3K7 activates MAP2K3/MAP2K6 and CHUK group (CHUK, IKBKB, IKBKG, 114485485 [IKBKG]) by phosphorylation.
  MAP3K7 indirectly activates MAPK9/MAPK10/MAPK8 and MAPK1/MAPK3 by phosphorylation.
  MAP2K3/MAP2K6 activates MAPK12 group (MAPK12, MAPK11, MAPK14, MAPK13) by phosphorylation.
  CHUK group phosphorylates NFKBIA/NFKBIB.
  NFKBIA/NFKBIB dissociates from NFKB1/RELA.
  NFKB1/RELA induces expression of NOS2, IL12A/IL12B, TNF, BCL2/BCL2L1 and BIRC3 group (BIRC3, BIRC2, XIAP, BIRC7).
  BIRC3 group inhibits CASP9 and CASP3.
  CASP9 activates CASP3.
  TNF binds TNFRSF1A.
  TNFRSF1A indirectly activates CASP8.
  CASP8 activates CASP3.
  CD40LG binds CD40.
  CD40 indirectly induces expression of IL12A/IL12B.
  GNAI2/GNAI1/GNAI3 indirectly activates PIK3CG/PIK3R6/PIK3R5.
  PIK3CG/PIK3R6/PIK3R5 activates PDPK1 via Phosphatidylinositol-3,4,5-trisphosphate.
  PDPK1 activates AKT3/AKT1/102990087 [AKT] by phosphorylation.
  AKT3/AKT1/102990087 [AKT] inhibits BAD by phosphorylation.
  CYCS group (CYCS, 102977457 [CYC], 102978194 [CYC], 102978471 [CYC], 102980282 [CYC], 102986675 [CYC], 112063874 [CYC]) activates CASP9.
  102979394 [PPIF] activates CCR5.
  CCR5 activates GNAI2/GNAI1/GNAI3.
  GNAI2/GNAI1/GNAI3 indirectly induces expression of IL12A/IL12B.
  ALOX5/114485528 [ALOX5] is linked to Lipoxin A4 (relation type not given).
  IL10 binds IL10RA/IL10RB.
  IL10RA/IL10RB binds JAK1/TYK2.
  JAK1/TYK2 activates STAT3 by phosphorylation.
  STAT3 indirectly represses expression of IL12A/IL12B.

## Genes
  ALOX5 (102987975): polyunsaturated fatty acid 5-lipoxygenase [K00461; EC 1.13.11.34]
  114485528: polyunsaturated fatty acid 5-lipoxygenase-like [K00461; EC 1.13.11.34]
  BAD (102974655): bcl2-associated agonist of cell death [K02158]
  BCL2 (102987942): apoptosis regulator Bcl-2 isoform X1 [K02161]
  CASP3 (102977692): caspase-3 [K02187; EC 3.4.22.56]
  NFKB1 (102981135): nuclear factor NF-kappa-B p105 subunit isoform X1 [K02580]
  NFKBIB (102995931): NF-kappa-B inhibitor beta [K02581]
  TNF (102983069): tumor necrosis factor [K03156]
  TNFRSF1A (102980613): tumor necrosis factor receptor superfamily member 1A isoform X1 [K03158]
  CD40 (102979165): tumor necrosis factor receptor superfamily member 5 [K03160]
  CD40LG (102974041): CD40 ligand [K03161]
  TRAF6 (102993207): TNF receptor-associated factor 6 isoform X2 [K03175; EC 2.3.2.27]
  102973375: LOW QUALITY PROTEIN: heat shock cognate 71 kDa protein-like [K03283]
  102974358: LOW QUALITY PROTEIN: heat shock cognate 71 kDa protein-like [K03283]
  HSPA8 (102982689): LOW QUALITY PROTEIN: heat shock cognate 71 kDa protein [K03283]
  102983803: LOW QUALITY PROTEIN: heat shock cognate 71 kDa protein-like [K03283]
  102986227: LOW QUALITY PROTEIN: heat shock cognate 71 kDa protein-like [K03283]
  102989030: LOW QUALITY PROTEIN: heat shock cognate 71 kDa protein-like [K03283]
  HSPA6 (102990601): LOW QUALITY PROTEIN: heat shock 70 kDa protein 6 [K03283]
  102994908: heat shock 70 kDa protein 1B [K03283]
  HSPA1B (102995190): heat shock 70 kDa protein 1B [K03283]
  102995465: heat shock 70 kDa protein 1-like [K03283]
  CCR5 (112064940): C-C chemokine receptor type 5 [K04180]
  MAPK1 (102984305): mitogen-activated protein kinase 1 [K04371; EC 2.7.11.24]
  MAPK3 (102989074): mitogen-activated protein kinase 3 [K04371; EC 2.7.11.24]
  CASP8 (102988082): caspase-8 isoform X1 [K04398; EC 3.4.22.61]
  CASP9 (102989458): caspase-9 isoform X1 [K04399; EC 3.4.22.62]
  TAB1 (102983590): TGF-beta-activated kinase 1 and MAP3K7-binding protein 1 isoform X3 [K04403]
  TAB2 (102996495): TGF-beta-activated kinase 1 and MAP3K7-binding protein 2 isoform X1 [K04404]
  MAP3K7 (102995727): mitogen-activated protein kinase kinase kinase 7 isoform X1 [K04427; EC 2.7.11.25]
  MAP2K3 (102978047): dual specificity mitogen-activated protein kinase kinase 3 isoform X3 [K04432; EC 2.7.12.2]
  MAP2K6 (102982175): dual specificity mitogen-activated protein kinase kinase 6 isoform X2 [K04433; EC 2.7.12.2]
  MAPK9 (102977417): mitogen-activated protein kinase 9 isoform X1 [K04440; EC 2.7.11.24]
  MAPK10 (102984741): mitogen-activated protein kinase 10 [K04440; EC 2.7.11.24]
  MAPK8 (102996353): mitogen-activated protein kinase 8 isoform X3 [K04440; EC 2.7.11.24]
  MAPK12 (102977531): mitogen-activated protein kinase 12 isoform X3 [K04441; EC 2.7.11.24]
  MAPK11 (102977994): mitogen-activated protein kinase 11 isoform X1 [K04441; EC 2.7.11.24]
  MAPK14 (102989111): mitogen-activated protein kinase 14 isoform X1 [K04441; EC 2.7.11.24]
  MAPK13 (102990302): mitogen-activated protein kinase 13 isoform X3 [K04441; EC 2.7.11.24]
  JAK2 (102978811): tyrosine-protein kinase JAK2 isoform X2 [K04447; EC 2.7.10.2]
  AKT3 (102976971): RAC-gamma serine/threonine-protein kinase isoform X3 [K04456; EC 2.7.11.1]
  AKT1 (102981524): RAC-alpha serine/threonine-protein kinase isoform X1 [K04456; EC 2.7.11.1]
  102990087: RAC-beta serine/threonine-protein kinase [K04456; EC 2.7.11.1]
  CHUK (102977668): inhibitor of nuclear factor kappa-B kinase subunit alpha isoform X2 [K04467; EC 2.7.11.10]
  BCL2L1 (102980439): bcl-2-like protein 1 isoform X1 [K04570]
  GNAI2 (102996618): guanine nucleotide-binding protein G(i) subunit alpha-2 [K04630]
  GNAI1 (102996666): guanine nucleotide-binding protein G(i) subunit alpha-1 [K04630]
  GNAI3 (102997009): guanine nucleotide-binding protein G(i) subunit alpha-3 [K04630]
  IFNG (102981551): interferon gamma [K04687]
  STAT3 (102976764): signal transducer and activator of transcription 3 isoform X1 [K04692]
  SOCS1 (102992710): suppressor of cytokine signaling 1 [K04694]
  XIAP (102978378): E3 ubiquitin-protein ligase XIAP isoform X1 [K04725; EC 2.3.2.27]
  MYD88 (102974002): myeloid differentiation primary response protein MyD88 isoform X1 [K04729]
  IRAK1 (112062410): interleukin-1 receptor-associated kinase 1 [K04730; EC 2.7.11.1]
  IRAK4 (102982312): interleukin-1 receptor-associated kinase 4 isoform X1 [K04733; EC 2.7.11.1]
  NFKBIA (102973672): NF-kappa-B inhibitor alpha [K04734]
  RELA (102974198): transcription factor p65 isoform X1 [K04735]
  IFNGR1 (102977921): interferon gamma receptor 1 [K05132]
  IFNGR2 (102997040): interferon gamma receptor 2 isoform X2 [K05133]
  IL10RA (102975019): interleukin-10 receptor subunit alpha [K05134]
  IL10RB (102990305): interleukin-10 receptor subunit beta isoform X1 [K05135]
  LY96 (102993075): lymphocyte antigen 96 isoform X1 [K05400]
  IL12A (102982335): interleukin-12 subunit alpha [K05406]
  IL12B (102980587): interleukin-12 subunit beta [K05425]
  IL10 (102973585): interleukin-10 [K05443]
  LAMC1 (102982705): laminin subunit gamma-1 [K05635]
  LAMB1 (102996119): laminin subunit beta-1 [K05636]
  LAMA2 (102981656): laminin subunit alpha-2 [K05637]
  LAMA1 (102992685): laminin subunit alpha-1 [K05637]
  ITGB1 (102984702): integrin beta-1 isoform X2 [K05719]
  LAMA5 (102974155): laminin subunit alpha-5 [K06240]
  LAMA3 (102982121): laminin subunit alpha-3 isoform X1 [K06240]
  LAMA4 (102983001): laminin subunit alpha-4 isoform X1 [K06241]
  LAMB2 (102987884): laminin subunit beta-2 isoform X1 [K06243]
  LAMB3 (102993220): laminin subunit beta-3 isoform X1 [K06244]
  LAMC2 (102982443): laminin subunit gamma-2 [K06246]
  102989664: laminin, gamma 3 [K06247]
  LAMC3 (114487451): laminin subunit gamma-3 [K06247]
  PDPK1 (102977392): 3-phosphoinositide-dependent protein kinase 1 isoform X1 [K06276; EC 2.7.11.1]
  ITGA6 (102993444): integrin alpha-6 isoform X2 [K06485]
  102973764: MHC class II antigen [K06752]
  102973944: MHC class II antigen [K06752]
  102974479: MHC class II antigen [K06752]
  102976012: MHC class II antigen [K06752]
  102976287: MHC class II antigen [K06752]
  102978546: MHC class II antigen [K06752]
  102992942: MHC class II antigen [K06752]
  102994322: MHC class II antigen [K06752]
  102994605: MHC class II antigen [K06752]
  IKBKB (102976706): inhibitor of nuclear factor kappa-B kinase subunit beta [K07209; EC 2.7.11.10]
  IKBKG (102980964): NF-kappa-B essential modulator [K07210]
  114485485: NF-kappa-B essential modulator-like isoform X1 [K07210]
  CIITA (102993456): MHC class II transactivator isoform X1 [K08060; EC 2.7.11.1]
  102977457: cytochrome c [K08738]
  102978194: cytochrome c [K08738]
  102978471: cytochrome c [K08738]
  102980282: cytochrome c [K08738]
  102986675: cytochrome c [K08738]
  112063874: cytochrome c [K08738]
  CYCS (112066660): cytochrome c [K08738]
  102979394: peptidyl-prolyl cis-trans isomerase F, mitochondrial [K09565; EC 5.2.1.8]
  TLR2 (102976342): toll-like receptor 2 [K10159]
  TLR4 (102983076): toll-like receptor 4 isoform X1 [K10160]
  JAK1 (102988182): tyrosine-protein kinase JAK1 [K11217; EC 2.7.10.2]
  TYK2 (102985137): non-receptor tyrosine-protein kinase TYK2 isoform X1 [K11219; EC 2.7.10.2]
  STAT1 (102977655): signal transducer and activator of transcription 1-alpha/beta isoform X1 [K11220]
  LDLR (102984457): low-density lipoprotein receptor isoform X1 [K12473]
  NOS2 (102990905): nitric oxide synthase, inducible isoform X1 [K13241; EC 1.14.13.39]
  TGFB1 (102975643): transforming growth factor beta-1 proprotein isoform X1 [K13375]
  TGFB2 (102993033): transforming growth factor beta-2 proprotein isoform X1 [K13376]
  TGFB3 (102977345): transforming growth factor beta-3 proprotein [K13377]
  BIRC3 (102981700): baculoviral IAP repeat-containing protein 3 [K16060]
  BIRC2 (102981991): baculoviral IAP repeat-containing protein 2 isoform X1 [K16060]
  BIRC7 (102974417): baculoviral IAP repeat-containing protein 7 [K16061]
  PIK3CG (102983371): phosphatidylinositol 4,5-bisphosphate 3-kinase catalytic subunit gamma isoform [K21289; EC 2.7.1.153]
  PIK3R6 (102976409): phosphoinositide 3-kinase regulatory subunit 6 [K21290]
  PIK3R5 (102979209): phosphoinositide 3-kinase regulatory subunit 5 [K21290]
